# Thhalv10005029m.g targets

Organism: Eutrema salsugineum
Source: PlantRegMap
Method: promoter scan with the factor's binding motif, no further support

Genes with the motif in their promoter (633):
Thhalv10001787m.g, Thhalv10023938m.g, Thhalv10016263m.g, Thhalv10014716m.g, Thhalv10017465m.g, Thhalv10009901m.g, Thhalv10025283m.g, Thhalv10015216m.g, Thhalv10000721m.g, Thhalv10028490m.g, Thhalv10013408m.g, Thhalv10004575m.g, Thhalv10015725m.g, Thhalv10011018m.g, Thhalv10027275m.g, Thhalv10001838m.g, Thhalv10028153m.g, Thhalv10021988m.g, Thhalv10003840m.g, Thhalv10028485m.g, Thhalv10000832m.g, Thhalv10006104m.g, Thhalv10020844m.g, Thhalv10017381m.g, Thhalv10023352m.g,
Thhalv10028885m.g, Thhalv10001618m.g, Thhalv10008406m.g, Thhalv10024517m.g, Thhalv10005550m.g, Thhalv10014318m.g, Thhalv10011021m.g, Thhalv10011967m.g, Thhalv10027912m.g, Thhalv10021588m.g, Thhalv10029035m.g, Thhalv10021046m.g, Thhalv10023826m.g, Thhalv10024974m.g, Thhalv10006440m.g, Thhalv10017163m.g, Thhalv10028451m.g, Thhalv10008284m.g, Thhalv10028060m.g, Thhalv10010044m.g, Thhalv10023626m.g, Thhalv10014861m.g, Thhalv10009873m.g, Thhalv10000242m.g, Thhalv10008567m.g,
Thhalv10001659m.g, Thhalv10024553m.g, Thhalv10001418m.g, Thhalv10017477m.g, Thhalv10002691m.g, Thhalv10000230m.g, Thhalv10017954m.g, Thhalv10015096m.g, Thhalv10003752m.g, Thhalv10010643m.g, Thhalv10024080m.g, Thhalv10022240m.g, Thhalv10003104m.g, Thhalv10015258m.g, Thhalv10015532m.g, Thhalv10021426m.g, Thhalv10026290m.g, Thhalv10018778m.g, Thhalv10025491m.g, Thhalv10009301m.g, Thhalv10017560m.g, Thhalv10025803m.g, Thhalv10027901m.g, Thhalv10010448m.g, Thhalv10026257m.g,
Thhalv10024004m.g, Thhalv10021647m.g, Thhalv10006084m.g, Thhalv10023296m.g, Thhalv10022151m.g, Thhalv10019582m.g, Thhalv10014372m.g, Thhalv10001194m.g, Thhalv10027561m.g, Thhalv10003856m.g, Thhalv10002904m.g, Thhalv10020450m.g, Thhalv10010198m.g, Thhalv10002363m.g, Thhalv10011703m.g, Thhalv10005321m.g, Thhalv10015163m.g, Thhalv10018818m.g, Thhalv10004975m.g, Thhalv10018457m.g, Thhalv10016513m.g, Thhalv10025323m.g, Thhalv10007605m.g, Thhalv10010225m.g, Thhalv10024142m.g,
Thhalv10011183m.g, Thhalv10012226m.g, Thhalv10018258m.g, Thhalv10004595m.g, Thhalv10016920m.g, Thhalv10002494m.g, Thhalv10027349m.g, Thhalv10018652m.g, Thhalv10023540m.g, Thhalv10016557m.g, Thhalv10006418m.g, Thhalv10022497m.g, Thhalv10012975m.g, Thhalv10020032m.g, Thhalv10017766m.g, Thhalv10011252m.g, Thhalv10018593m.g, Thhalv10011178m.g, Thhalv10001486m.g, Thhalv10002781m.g, Thhalv10026148m.g, Thhalv10025401m.g, Thhalv10001527m.g, Thhalv10003194m.g, Thhalv10024919m.g,
Thhalv10012338m.g, Thhalv10008736m.g, Thhalv10011262m.g, Thhalv10008885m.g, Thhalv10029435m.g, Thhalv10008324m.g, Thhalv10015840m.g, Thhalv10023456m.g, Thhalv10028365m.g, Thhalv10003540m.g, Thhalv10020475m.g, Thhalv10006026m.g, Thhalv10013181m.g, Thhalv10016606m.g, Thhalv10025113m.g, Thhalv10009030m.g, Thhalv10000773m.g, Thhalv10022344m.g, Thhalv10028823m.g, Thhalv10026205m.g, Thhalv10021517m.g, Thhalv10004377m.g, Thhalv10017971m.g, Thhalv10016267m.g, Thhalv10008335m.g,
Thhalv10011652m.g, Thhalv10028638m.g, Thhalv10008645m.g, Thhalv10003960m.g, Thhalv10022134m.g, Thhalv10017620m.g, Thhalv10012490m.g, Thhalv10017269m.g, Thhalv10020714m.g, Thhalv10028426m.g, Thhalv10002841m.g, Thhalv10028491m.g, Thhalv10013958m.g, Thhalv10008750m.g, Thhalv10010794m.g, Thhalv10021362m.g, Thhalv10026755m.g, Thhalv10027068m.g, Thhalv10010769m.g, Thhalv10001442m.g, Thhalv10005203m.g, Thhalv10026723m.g, Thhalv10027981m.g, Thhalv10021968m.g, Thhalv10004147m.g,
Thhalv10011474m.g, Thhalv10019504m.g, Thhalv10023077m.g, Thhalv10029099m.g, Thhalv10008800m.g, Thhalv10013634m.g, Thhalv10021973m.g, Thhalv10014237m.g, Thhalv10010250m.g, Thhalv10005098m.g, Thhalv10007827m.g, Thhalv10016377m.g, Thhalv10020295m.g, Thhalv10023803m.g, Thhalv10006496m.g, Thhalv10015115m.g, Thhalv10022820m.g, Thhalv10026042m.g, Thhalv10017002m.g, Thhalv10014448m.g, Thhalv10016944m.g, Thhalv10009305m.g, Thhalv10006001m.g, Thhalv10011430m.g, Thhalv10008013m.g,
Thhalv10022543m.g, Thhalv10014537m.g, Thhalv10018446m.g, Thhalv10006122m.g, Thhalv10016220m.g, Thhalv10024439m.g, Thhalv10027905m.g, Thhalv10018780m.g, Thhalv10016414m.g, Thhalv10022628m.g, Thhalv10018170m.g, Thhalv10027009m.g, Thhalv10013367m.g, Thhalv10025086m.g, Thhalv10025884m.g, Thhalv10012301m.g, Thhalv10000481m.g, Thhalv10026878m.g, Thhalv10022390m.g, Thhalv10028316m.g, Thhalv10015025m.g, Thhalv10007462m.g, Thhalv10010418m.g, Thhalv10007045m.g, Thhalv10023941m.g,
Thhalv10017142m.g, Thhalv10010913m.g, Thhalv10028540m.g, Thhalv10002076m.g, Thhalv10010261m.g, Thhalv10010645m.g, Thhalv10010399m.g, Thhalv10026914m.g, Thhalv10023789m.g, Thhalv10007326m.g, Thhalv10015662m.g, Thhalv10017722m.g, Thhalv10012477m.g, Thhalv10001126m.g, Thhalv10017849m.g, Thhalv10002868m.g, Thhalv10015819m.g, Thhalv10023958m.g, Thhalv10002059m.g, Thhalv10027131m.g, Thhalv10028145m.g, Thhalv10001109m.g, Thhalv10009982m.g, Thhalv10010270m.g, Thhalv10013809m.g,
Thhalv10022327m.g, Thhalv10013379m.g, Thhalv10022626m.g, Thhalv10021293m.g, Thhalv10007635m.g, Thhalv10018854m.g, Thhalv10021081m.g, Thhalv10005719m.g, Thhalv10025874m.g, Thhalv10021863m.g, Thhalv10025754m.g, Thhalv10007599m.g, Thhalv10019293m.g, Thhalv10013129m.g, Thhalv10027523m.g, Thhalv10011351m.g, Thhalv10001762m.g, Thhalv10026903m.g, Thhalv10002941m.g, Thhalv10024752m.g, Thhalv10013352m.g, Thhalv10001100m.g, Thhalv10025882m.g, Thhalv10005934m.g, Thhalv10006490m.g,
Thhalv10016290m.g, Thhalv10009983m.g, Thhalv10023905m.g, Thhalv10014892m.g, Thhalv10022109m.g, Thhalv10008489m.g, Thhalv10022673m.g, Thhalv10010651m.g, Thhalv10024140m.g, Thhalv10012880m.g, Thhalv10027984m.g, Thhalv10011721m.g, Thhalv10021705m.g, Thhalv10023427m.g, Thhalv10013359m.g, Thhalv10027601m.g, Thhalv10026067m.g, Thhalv10001590m.g, Thhalv10013982m.g, Thhalv10002015m.g, Thhalv10004371m.g, Thhalv10016696m.g, Thhalv10009445m.g, Thhalv10021632m.g, Thhalv10003081m.g,
Thhalv10005823m.g, Thhalv10010301m.g, Thhalv10011484m.g, Thhalv10019385m.g, Thhalv10023347m.g, Thhalv10016115m.g, Thhalv10006048m.g, Thhalv10006046m.g, Thhalv10006809m.g, Thhalv10027077m.g, Thhalv10022764m.g, Thhalv10023012m.g, Thhalv10024117m.g, Thhalv10007191m.g, Thhalv10016330m.g, Thhalv10001619m.g, Thhalv10023973m.g, Thhalv10011150m.g, Thhalv10016228m.g, Thhalv10016227m.g, Thhalv10007652m.g, Thhalv10026021m.g, Thhalv10000544m.g, Thhalv10026327m.g, Thhalv10021677m.g,
Thhalv10002574m.g, Thhalv10022335m.g, Thhalv10013312m.g, Thhalv10014559m.g, Thhalv10019456m.g, Thhalv10023550m.g, Thhalv10010221m.g, Thhalv10008580m.g, Thhalv10019720m.g, Thhalv10003064m.g, Thhalv10016038m.g, Thhalv10024484m.g, Thhalv10008362m.g, Thhalv10028762m.g, Thhalv10010670m.g, Thhalv10009831m.g, Thhalv10001158m.g, Thhalv10013635m.g, Thhalv10004040m.g, Thhalv10028460m.g, Thhalv10010148m.g, Thhalv10026966m.g, Thhalv10015658m.g, Thhalv10014272m.g, Thhalv10005968m.g,
Thhalv10006602m.g, Thhalv10020628m.g, Thhalv10024982m.g, Thhalv10011141m.g, Thhalv10021227m.g, Thhalv10007347m.g, Thhalv10018422m.g, Thhalv10014164m.g, Thhalv10008486m.g, Thhalv10023804m.g, Thhalv10017121m.g, Thhalv10006437m.g, Thhalv10003395m.g, Thhalv10006318m.g, Thhalv10010720m.g, Thhalv10009310m.g, Thhalv10025292m.g, Thhalv10003663m.g, Thhalv10001807m.g, Thhalv10024148m.g, Thhalv10019786m.g, Thhalv10002017m.g, Thhalv10001163m.g, Thhalv10006391m.g, Thhalv10009497m.g,
Thhalv10016581m.g, Thhalv10012909m.g, Thhalv10000156m.g, Thhalv10022955m.g, Thhalv10006863m.g, Thhalv10023850m.g, Thhalv10025298m.g, Thhalv10024978m.g, Thhalv10027706m.g, Thhalv10019730m.g, Thhalv10013686m.g, Thhalv10014788m.g, Thhalv10018994m.g, Thhalv10018547m.g, Thhalv10008975m.g, Thhalv10006096m.g, Thhalv10003193m.g, Thhalv10020902m.g, Thhalv10001149m.g, Thhalv10009682m.g, Thhalv10014181m.g, Thhalv10022863m.g, Thhalv10010182m.g, Thhalv10015495m.g, Thhalv10018211m.g,
Thhalv10000172m.g, Thhalv10024315m.g, Thhalv10027095m.g, Thhalv10007329m.g, Thhalv10028869m.g, Thhalv10007770m.g, Thhalv10026718m.g, Thhalv10018105m.g, Thhalv10016531m.g, Thhalv10003721m.g, Thhalv10001242m.g, Thhalv10000884m.g, Thhalv10000840m.g, Thhalv10012259m.g, Thhalv10006182m.g, Thhalv10014346m.g, Thhalv10005587m.g, Thhalv10024021m.g, Thhalv10014039m.g, Thhalv10011143m.g, Thhalv10027859m.g, Thhalv10014044m.g, Thhalv10020750m.g, Thhalv10013894m.g, Thhalv10005031m.g,
Thhalv10000601m.g, Thhalv10015311m.g, Thhalv10002143m.g, Thhalv10002924m.g, Thhalv10026849m.g, Thhalv10006786m.g, Thhalv10003293m.g, Thhalv10015136m.g, Thhalv10000759m.g, Thhalv10017474m.g, Thhalv10021764m.g, Thhalv10023565m.g, Thhalv10024110m.g, Thhalv10007423m.g, Thhalv10009188m.g, Thhalv10002782m.g, Thhalv10019464m.g, Thhalv10006835m.g, Thhalv10021996m.g, Thhalv10004298m.g, Thhalv10026056m.g, Thhalv10022350m.g, Thhalv10010322m.g, Thhalv10000508m.g, Thhalv10001652m.g,
Thhalv10004528m.g, Thhalv10000928m.g, Thhalv10020700m.g, Thhalv10027279m.g, Thhalv10010600m.g, Thhalv10027643m.g, Thhalv10009792m.g, Thhalv10023665m.g, Thhalv10026151m.g, Thhalv10026004m.g, Thhalv10019100m.g, Thhalv10006832m.g, Thhalv10028277m.g, Thhalv10024467m.g, Thhalv10029143m.g, Thhalv10014631m.g, Thhalv10013331m.g, Thhalv10010796m.g, Thhalv10000091m.g, Thhalv10017303m.g, Thhalv10015861m.g, Thhalv10028300m.g, Thhalv10028507m.g, Thhalv10020220m.g, Thhalv10001133m.g,
Thhalv10024302m.g, Thhalv10022046m.g, Thhalv10001448m.g, Thhalv10007895m.g, Thhalv10005175m.g, Thhalv10022856m.g, Thhalv10013423m.g, Thhalv10019662m.g, Thhalv10027870m.g, Thhalv10026083m.g, Thhalv10000294m.g, Thhalv10023671m.g, Thhalv10004753m.g, Thhalv10012821m.g, Thhalv10007589m.g, Thhalv10005192m.g, Thhalv10015399m.g, Thhalv10021782m.g, Thhalv10019527m.g, Thhalv10025163m.g, Thhalv10024742m.g, Thhalv10006503m.g, Thhalv10016338m.g, Thhalv10020669m.g, Thhalv10006563m.g,
Thhalv10006932m.g, Thhalv10004692m.g, Thhalv10022159m.g, Thhalv10024871m.g, Thhalv10021972m.g, Thhalv10016305m.g, Thhalv10004012m.g, Thhalv10027956m.g, Thhalv10016803m.g, Thhalv10005834m.g, Thhalv10005491m.g, Thhalv10025500m.g, Thhalv10014278m.g, Thhalv10013842m.g, Thhalv10014786m.g, Thhalv10011138m.g, Thhalv10012003m.g, Thhalv10006348m.g, Thhalv10025225m.g, Thhalv10010055m.g, Thhalv10008131m.g, Thhalv10027633m.g, Thhalv10017891m.g, Thhalv10013259m.g, Thhalv10011065m.g,
Thhalv10001405m.g, Thhalv10009954m.g, Thhalv10011811m.g, Thhalv10024035m.g, Thhalv10007035m.g, Thhalv10006425m.g, Thhalv10017108m.g, Thhalv10006257m.g, Thhalv10002632m.g, Thhalv10022565m.g, Thhalv10027894m.g, Thhalv10021448m.g, Thhalv10028100m.g, Thhalv10010657m.g, Thhalv10022609m.g, Thhalv10023974m.g, Thhalv10014089m.g, Thhalv10021298m.g, Thhalv10011441m.g, Thhalv10018693m.g, Thhalv10020667m.g, Thhalv10021346m.g, Thhalv10023859m.g, Thhalv10015661m.g, Thhalv10001137m.g,
Thhalv10023592m.g, Thhalv10018100m.g, Thhalv10002906m.g, Thhalv10029330m.g, Thhalv10005584m.g, Thhalv10004444m.g, Thhalv10002452m.g, Thhalv10010213m.g, Thhalv10015370m.g, Thhalv10028322m.g, Thhalv10019178m.g, Thhalv10005128m.g, Thhalv10028617m.g, Thhalv10010195m.g, Thhalv10001534m.g, Thhalv10028419m.g, Thhalv10014886m.g, Thhalv10012716m.g, Thhalv10010142m.g, Thhalv10018168m.g, Thhalv10008133m.g, Thhalv10019943m.g, Thhalv10018417m.g, Thhalv10001215m.g, Thhalv10020911m.g,
Thhalv10013219m.g, Thhalv10001380m.g, Thhalv10000936m.g, Thhalv10028848m.g, Thhalv10028257m.g, Thhalv10008557m.g, Thhalv10027780m.g, Thhalv10028323m.g, Thhalv10002799m.g, Thhalv10017454m.g, Thhalv10013016m.g, Thhalv10014120m.g, Thhalv10023945m.g, Thhalv10016411m.g, Thhalv10028621m.g, Thhalv10003393m.g, Thhalv10017218m.g, Thhalv10023943m.g, Thhalv10003375m.g, Thhalv10019530m.g, Thhalv10010580m.g, Thhalv10009551m.g, Thhalv10000563m.g, Thhalv10013622m.g, Thhalv10012109m.g,
Thhalv10022695m.g, Thhalv10026412m.g, Thhalv10000531m.g, Thhalv10003835m.g, Thhalv10022524m.g, Thhalv10007672m.g, Thhalv10011302m.g, Thhalv10000270m.g, Thhalv10006262m.g, Thhalv10022997m.g, Thhalv10021717m.g, Thhalv10003897m.g, Thhalv10004631m.g, Thhalv10018523m.g, Thhalv10025391m.g, Thhalv10027660m.g, Thhalv10016078m.g, Thhalv10000656m.g, Thhalv10015162m.g, Thhalv10011856m.g, Thhalv10012527m.g, Thhalv10006558m.g, Thhalv10002790m.g, Thhalv10010190m.g, Thhalv10003178m.g,
Thhalv10021268m.g, Thhalv10023184m.g, Thhalv10003061m.g, Thhalv10028538m.g, Thhalv10027761m.g, Thhalv10007236m.g, Thhalv10000036m.g, Thhalv10013114m.g
